A KEGG organism pathway
Organism: Aedes aegypti (yellow fever mosquito) (Eukaryotes > Animals > Insects > Diptera)
Projected from a reference pathway through KEGG orthologs, so not all of it need apply to this organism.

## Genes
TfIIA-L (5568668): transcription initiation factor IIA subunit 1 [K03122]
TfIIA-S (5580100): transcription initiation factor IIA subunit 2 [K03123]
TfIIB (5566397): transcription initiation factor IIB isoform X1 [K03124]
5573384: TBP-related factor [K03120]
Trf2 (5578378): uncharacterized protein LOC5578378 [K03120]
Tbp (5580238): TATA-box-binding protein [K03120]
110680659: LOW QUALITY PROTEIN: transcription initiation factor TFIID subunit 1-like [K03125; EC 2.3.1.48, 2.7.11.1]
5567420: transcription initiation factor TFIID subunit 1 isoform X1 [K03125; EC 2.3.1.48, 2.7.11.1]
Taf2 (5579149): transcription initiation factor TFIID subunit 2 [K03128]
Taf7 (5568008): transcription initiation factor TFIID subunit 7 [K03132]
110681185: transcription initiation factor TFIID subunit 8-like [K14649]
5568455: transcription initiation factor TFIID subunit 8 [K14649]
5574020: transcription initiation factor TFIID subunit 3 [K14650]
5566987: transcription initiation factor TFIID subunit 10 [K03134]
Taf5 (5568695): transcription initiation factor TFIID subunit 5 [K03130]
wda (5576112): uncharacterized protein LOC5576112 [K03130]
Taf4 (5579867): transcription initiation factor TFIID subunit 4 isoform X1 [K03129]
Taf12 (5570550): transcription initiation factor TFIID subunit 12 isoform X2 [K03126]
Taf6 (5568661): transcription initiation factor TFIID subunit 6 isoform X2 [K03131]
Taf9 (5579953): transcription initiation factor TFIID subunit 9 [K03133]
Taf11 (5565412): transcription initiation factor TFIID subunit 11 [K03135]
Taf13 (5573182): transcription initiation factor TFIID subunit 13 [K03127]
TfIIEalpha (5575955): general transcription factor IIE subunit 1 [K03136]
TfIIEbeta (5574842): general transcription factor IIE subunit 2 [K03137]
TfIIFalpha (5563781): general transcription factor IIF subunit 1 [K03138]
110681269: general transcription factor IIF subunit 2-like [K03139; EC 5.6.2.-]
5579054: general transcription factor IIF subunit 2 [K03139; EC 5.6.2.-]
Tfb1 (5576764): general transcription factor IIH subunit 1 [K03141]
Ssl1 (5568688): general transcription factor IIH subunit 2 [K03142]
Tfb4 (5576426): general transcription factor IIH subunit 3 [K03143]
mrn (5567888): general transcription factor IIH subunit 4 [K03144]
hay (5577460): DNA excision repair protein haywire [K10843; EC 5.6.2.4]
110677704: TFIIH basal transcription factor complex helicase XPD subunit-like [K10844; EC 5.6.2.3]
5576340: LOW QUALITY PROTEIN: TFIIH basal transcription factor complex helicase XPD subunit [K10844; EC 5.6.2.3]
Tfb5 (5580319): general transcription factor IIH subunit 5 [K10845]
Cdk7 (5579886): cyclin-dependent kinase 7 [K02202; EC 2.7.11.22, 2.7.11.23]
Mat1 (5571154): CDK-activating kinase assembly factor MAT1 [K10842]
CycH (5577539): cyclin-H [K06634]

The pathway described above: Basal transcription factors - Aedes aegypti (yellow fever mosquito)
KEGG pathway aag03022
Class: Genetic Information Processing > Transcription
